Organism: Bacteroides stercoris ATCC 43183
Category: Metabolic
Propagated by homology from PW000809

Reactions among these elements:
1. 2-Aminoacrylic acid => 2-iminopropanoate
2. 2-iminopropanoate + Water + Hydrogen Ion => Ammonium + Pyruvic acid
3. NAD + Coenzyme A + Pyruvic acid => Acetyl-CoA + Carbon dioxide + NADH
4. DL-O-Phosphoserine + Water => Phosphate + L-Serine; catalysed by phosphoserine phosphatase

Proteins:
Phosphoserine aminotransferase; Phosphoserine phosphatase; Pyruvate dehydrogenase

Genes in the diagram:
BACSTE_00153, BACSTE_00896

Compounds and other labels in the diagram:
2-Aminoacrylic acid; 2-iminopropanoate; 3-Phosphoglyceric acid; 4Fe-4S; Acetyl-CoA; Adenosine diphosphate; Adenosine triphosphate; Ammonium; Carbon dioxide; Coenzyme A; DL-O-Phosphoserine; Hydrogen Ion; L-Glutamic acid; L-Serine; NAD; NADH; Oxoglutaric acid; Phosphate; Phosphohydroxypyruvic acid; Protein; Pyruvic acid; Water

Description:
Serine biosynthesis is a major metabolic pathway in E. coli. Its end product, serine, is not only used in protein synthesis, but also as a precursor for the biosynthesis of glycine, cysteine, tryptophan, and phospholipids. In addition, it directly or indirectly serves as a source of one-carbon units for the biosynthesis of various compounds. The biosynthesis of serine starts with 3-phosphoglyceric acid being metabolized by a NAD driven D-3-phosphoglycerate dehydrogenase / α-ketoglutarate reductase resulting in the release of a NADH, a hydrogen ion and a phosphohydroxypyruvic acid. The latter compound then interacts with an L-glutamic acid through a 3-phosphoserine aminotransferase / phosphohydroxythreonine aminotransferase resulting in oxoglutaric acid and DL-D-phosphoserine. The DL-D-phosphoserine can also be imported into the cytoplasm through a phosphonate ABC transporter. The DL-D-phosphoserine is dephosphorylated by interacting with a water molecule through a phosphoserine phosphatase resulting in the release of a phosphate and an L-serine L-serine is then metabolized by being dehydrated through either a L-serine dehydratase 2 or a L-serine dehydratase 1 resulting in the release of a water molecule, a hydrogen ion and a 2-aminoacrylic acid. The latter compound is an isomer of a 2-iminopropanoate which reacts spontaneously with a water molecule and a hydrogen ion resulting in the release of Ammonium and pyruvic acid. Pyruvic acid then interacts with a coenzyme A through a NAD driven pyruvate dehydrogenase complex resulting in the release of a NADH, a carbon dioxide and an acetyl-CoA.

Pathway: Serine Biosynthesis and Metabolism (PW327437)